Organism: Scophthalmus maximus. Proteins placed by automatic annotation (unreviewed entries).

Sub-pathway: 5-aminolevulinate from glycine
Step 1 of 1: 5-aminolevulinate synthase (EC 2.3.1.37). Genes: SMAX5B_005205 (A0A2U9BEX2), SMAX5B_019256 (A0A2U9C0S9), SMAX5B_014634 (A0A2U9C1F5)
  succinyl-CoA + glycine + H(+) = 5-aminolevulinate + CO2 + CoA [RHEA:12921]

Sub-pathway: coproporphyrinogen-III from 5-aminolevulinate
Step 1 of 4: porphobilinogen synthase (EC 4.2.1.24). Genes: SMAX5B_015164 (A0A2U9CEB1)
  2 5-aminolevulinate = porphobilinogen + 2 H2O + H(+) [RHEA:24064]
Step 2 of 4: hydroxymethylbilane synthase (EC 2.5.1.61). Genes: SMAX5B_008437 (A0A2U9B3V9)
  4 porphobilinogen + H2O = hydroxymethylbilane + 4 NH4(+) [RHEA:13185]
Step 3 of 4: uroporphyrinogen-III synthase (EC 4.2.1.75). Genes: SMAX5B_017409 (A0A2U9CPJ2)
  hydroxymethylbilane = uroporphyrinogen III + H2O [RHEA:18965]
Step 4 of 4: uroporphyrinogen decarboxylase (EC 4.1.1.37). Genes: SMAX5B_021742 (A0A2U9BKQ5)
  uroporphyrinogen III + 4 H(+) = coproporphyrinogen III + 4 CO2 [RHEA:19865]
  uroporphyrinogen I + 4 H(+) = coproporphyrinogen I + 4 CO2 [RHEA:31239]

Sub-pathway: protoporphyrinogen-IX from coproporphyrinogen-III (O2 route)
Step 1 of 1: coproporphyrinogen oxidase (EC 1.3.3.3). Genes: SMAX5B_022399 (A0A2U9C2P9)
  coproporphyrinogen III + O2 + 2 H(+) = protoporphyrinogen IX + 2 CO2 + 2 H2O [RHEA:18257]

Sub-pathway: protoporphyrin-IX from protoporphyrinogen-IX
Step 1 of 1: protoporphyrinogen oxidase (EC 1.3.3.4). Genes: SMAX5B_013678 (A0A2U9AZL4)
  protoporphyrinogen IX + 3 O2 = protoporphyrin IX + 3 H2O2 [RHEA:25576]

Pathway: protoporphyrin-IX biosynthesis (porphyrin-containing compound metabolism) in Scophthalmus maximus.
